Carbapenem biosynthesis - Methylomarinum roseum
KEGG pathway mech00332
Organism: Methylomarinum roseum (Prokaryotes > Bacteria > other Gammaproteobacteria > Methylomarinum)
The steps and any description are KEGG's general ones. This genome's genes are matched to them by orthology.
Class: Metabolism > Biosynthesis of other secondary metabolites

Carbapenems are broad-spectrum beta-lactam antibiotics, which are often considered as the antibiotics of last resort. A naturally occurring carbapenem, thienamycin, was first discovered in Streptomyces cattleya. This diagram shows how a simple carbapenem, carbapenem-3-carboxylate, is synthesized from malonyl-CoA and pyrroline-5-carboxylate. For structurally complex carbapenems, such as thienamycin, olivanic acid, epi-thienamycin and carbapenems of the OA-6129 group, uncertainty remains about the mechanism and timing for the inversion of the C-5 carbapenam bridgehead, the desaturation of the C-2/C-3 bond and the attachment of the C-2 and C-6 side chains.

Reactions:
  L-Glutamate => L-Glutamyl 5-phosphate. ATP + L-Glutamate <=> ADP + L-Glutamyl 5-phosphate (R00239, EC 2.7.2.11). Catalysed by glutamate 5-kinase: proB (Q9L42_006030).
  L-Glutamyl 5-phosphate => L-Glutamate 5-semialdehyde. L-Glutamate 5-semialdehyde + Orthophosphate + NADP+ <=> L-Glutamyl 5-phosphate + NADPH + H+ (R03313, EC 1.2.1.41). Catalysed by glutamate-5-semialdehyde dehydrogenase: Q9L42_004040, Q9L42_016335.
